Pyridoxine 5'-phosphate biosynthesis in Pantoea wallisii

Class: Cofactor biosynthesis. Proteins placed by automatic annotation (unreviewed entries).

Sub-pathway: pyridoxine 5'-phosphate from D-erythrose 4-phosphate
Step 1 of 5: erythrose-4-phosphate dehydrogenase (EC 1.2.1.72). Genes: epd (HA48_12765, A0A1X1D7Y7)
  D-erythrose 4-phosphate + NAD(+) + H2O = 4-phospho-D-erythronate + NADH + 2 H(+) [RHEA:12056]
Step 2 of 5: 4-phosphoerythronate dehydrogenase (EC 1.1.1.290). Genes: pdxB (HA48_16570, A0A1X1D3V7)
  4-phospho-D-erythronate + NAD(+) = (R)-3-hydroxy-2-oxo-4-phosphooxybutanoate + NADH + H(+) [RHEA:18829]
Step 3 of 5: phosphoserine transaminase (EC 2.6.1.52). Genes: serC (HA48_02010, A0A1X1DEC5)
  4-(phosphooxy)-L-threonine + 2-oxoglutarate = (R)-3-hydroxy-2-oxo-4-phosphooxybutanoate + L-glutamate [RHEA:16573]
  O-phospho-L-serine + 2-oxoglutarate = 3-phosphooxypyruvate + L-glutamate [RHEA:14329]
Step 4 of 5: 4-hydroxythreonine-4-phosphate dehydrogenase (EC 1.1.1.262). Genes: pdxA (HA48_10320, A0A1X1D9B7)
  4-(phosphooxy)-L-threonine + NAD(+) = 3-amino-2-oxopropyl phosphate + CO2 + NADH [RHEA:32275]
Step 5 of 5: pyridoxine 5'-phosphate synthase (EC 2.6.99.2). Genes: pdxJ (HA48_16120, A0A1X1D3V5)
  3-amino-2-oxopropyl phosphate + 1-deoxy-D-xylulose 5-phosphate = pyridoxine 5'-phosphate + phosphate + 2 H2O + H(+) [RHEA:15265]
